One subsystem of Path2Models BMID000000140919, a genome-scale metabolic model of Xenopus laevis: 8 reactions and 7 genes.
The model assigns no subsystems; reactions are grouped by the KEGG pathway of their KEGG reaction, so a group may be only a fragment of its pathway. Arrows are two-way because the pipeline did not curate directions.

- (6R)-5,10-methylenetetrahydrofolate + H2O + glycine <=> L-serine + (6S)-5,6,7,8-tetrahydrofolate in the intracellular. 5,10-Methylenetetrahydrofolate:glycine hydroxymethyltransferase (EC 2.1.2.1), encoded by shmt1.L or shmt2.L or amt.L.
- H2O + gamma-Glutamyl-beta-cyanoalanine <=> H(+) + 3-cyano-L-alaninate + L-glutamate in the intracellular. (5-Glutamyl)-peptide:amino-acid 5-glutamyltransferase (EC 2.3.2.2), encoded by XB5764007.L or ggt1.S or ggt1.L.
- H2O + gamma-glutamyl-beta-aminopropiononitrile <=> β-aminopropionitrile + L-glutamate in the intracellular. gamma-Glutamyl-beta-aminopropiononitrile amidohydrolase (EC 2.3.2.2), encoded by XB5764007.L or ggt1.S or ggt1.L.
- H2O + linamarin <=> beta-D-glucose + 2-hydroxy-2-methylpropanenitrile in the intracellular. RXN-5341.c (EC 3.2.1.21), encoded by gba3.L.
- beta-D-glucose + (2R)-2-hydroxy-2-methylbutanenitrile <=> lotaustralin + H2O in the intracellular. RXN-9674.c (EC 3.2.1.21), encoded by gba3.L.
- H2O + dhurrin <=> beta-D-glucose + (S)-4-hydroxymandelonitrile in the intracellular. RXN-9588.c (EC 3.2.1.-, 3.2.1.21), encoded by gba3.L.
- H2O + (R)-amygdalin <=> (R)-prunasin + D-glucopyranose in the intracellular. amygdalin beta-glucosidase (EC 3.2.1.117, 3.2.1.21), encoded by gba3.L.
- H2O + (R)-prunasin <=> mandelonitrile + D-glucopyranose in the intracellular. (R)-Prunasin beta-D-glucohydrolase (EC 3.2.1.118, 3.2.1.21), encoded by gba3.L.

Genes: shmt1.L, shmt2.L, amt.L, XB5764007.L, ggt1.S, ggt1.L, gba3.L

Subsystem: Cyanoamino acid metabolism